Pantothenate and CoA biosynthesis - Mammaliicoccus stepanovicii
KEGG pathway sste00770
Organism: Mammaliicoccus stepanovicii (Prokaryotes > Bacteria > Bacilli > Mammaliicoccus)
Derived from the reference map by orthology, which does not show that the pathway is active here.
Class: Metabolism > Metabolism of cofactors and vitamins

[Pantothenate biosynthesis, valine/L-aspartate => pantothenate (module M00119, complete in this genome)]
1) L-Valine <=> 3-Methyl-2-oxobutanoic acid. L-Valine + 2-Oxoglutarate <=> 3-Methyl-2-oxobutanoic acid + L-Glutamate (R01214, EC 2.6.1.42). Catalysed by branched-chain amino acid aminotransferase: ilvE (SAMEA4384403_2302).
2) 3-Methyl-2-oxobutanoic acid => 2-Dehydropantoate. 5,10-Methylenetetrahydrofolate + 3-Methyl-2-oxobutanoic acid + H2O <=> Tetrahydrofolate + 2-Dehydropantoate (R01226, EC 2.1.2.11). Catalysed by 3-methyl-2-oxobutanoate hydroxymethyltransferase: panB (SAMEA4384403_2209).
3) 2-Dehydropantoate <=> (R)-Pantoate. (R)-Pantoate + NADP+ <=> 2-Dehydropantoate + NADPH + H+ (R02472, EC 1.1.1.169). Catalysed by 2-dehydropantoate 2-reductase: panE (SAMEA4384403_2210).
4) New starting compound: L-Aspartate => beta-Alanine. L-Aspartate <=> beta-Alanine + CO2 (R00489, EC 4.1.1.11). Catalysed by aspartate 1-decarboxylase: panD (SAMEA4384403_0296).
5) (R)-Pantoate + beta-Alanine => Pantothenate. ATP + (R)-Pantoate + beta-Alanine <=> AMP + Diphosphate + Pantothenate (R02473, EC 6.3.2.1). Catalysed by pantoate--beta-alanine ligase: panC (SAMEA4384403_2208).

[Coenzyme A biosynthesis, pantothenate => CoA (module M00120, complete in this genome)]
1) Pantothenate => D-4'-Phosphopantothenate. ATP + Pantothenate <=> ADP + D-4'-Phosphopantothenate (R03018, EC 2.7.1.33). Catalysed by type I pantothenate kinase: coaA (SAMEA4384403_2466).
2) D-4'-Phosphopantothenate => (R)-4'-Phosphopantothenoyl-L-cysteine. CTP + D-4'-Phosphopantothenate + L-Cysteine <=> CMP + Diphosphate + (R)-4'-Phosphopantothenoyl-L-cysteine (R04231, EC 6.3.2.5). Catalysed by phosphopantothenoylcysteine decarboxylase / phosphopantothenate---cysteine ligase: coaBC (SAMEA4384403_1619).
3) (R)-4'-Phosphopantothenoyl-L-cysteine => Pantetheine 4'-phosphate. (R)-4'-Phosphopantothenoyl-L-cysteine <=> Pantetheine 4'-phosphate + CO2 (R03269, EC 4.1.1.36). Catalysed by phosphopantothenoylcysteine decarboxylase / phosphopantothenate---cysteine ligase: coaBC.
4) Pantetheine 4'-phosphate <=> Dephospho-CoA. ATP + Pantetheine 4'-phosphate <=> Diphosphate + Dephospho-CoA (R03035, EC 2.7.7.3). Catalysed by pantetheine-phosphate adenylyltransferase: coaD (SAMEA4384403_1693).
5) Dephospho-CoA => CoA. ATP + Dephospho-CoA <=> ADP + CoA (R00130, EC 2.7.1.24). Catalysed by dephospho-CoA kinase: coaE (SAMEA4384403_1064).

[Further reactions]
* 3-Aminopropanal => beta-Alanine. 3-Aminopropanal + NAD+ + H2O <=> beta-Alanine + NADH + H+ (R00904, EC 1.2.1.3). Catalysed by aldehyde dehydrogenase (NAD+): SAMEA4384403_0632.
* CoA + Apo-[acyl-carrier protein] => Acyl-carrier protein + Adenosine 3',5'-bisphosphate. CoA + Apo-[acyl-carrier protein] <=> Adenosine 3',5'-bisphosphate + Acyl-carrier protein (R01625, EC 2.7.8.7). Catalysed by holo-[acyl-carrier protein] synthase: dpj (SAMEA4384403_0679).
* Pyruvate => (S)-2-Acetolactate. (S)-2-Acetolactate + CO2 <=> 2 Pyruvate (R00226, EC 2.2.1.6). Catalysed by acetolactate synthase I/II/III large subunit: ilvB (SAMEA4384403_0701); acetolactate synthase I/III small subunit: ilvH (SAMEA4384403_0700).
* (S)-2-Acetolactate => (R)-2,3-Dihydroxy-3-methylbutanoate. (R)-2,3-Dihydroxy-3-methylbutanoate + NADP+ <=> (S)-2-Acetolactate + NADPH + H+ (R04439, EC 1.1.1.86). Catalysed by ketol-acid reductoisomerase: ilvC (SAMEA4384403_0699).
* (R)-2,3-Dihydroxy-3-methylbutanoate => 3-Methyl-2-oxobutanoic acid. (R)-2,3-Dihydroxy-3-methylbutanoate <=> 3-Methyl-2-oxobutanoic acid + H2O (R04441, EC 4.2.1.9). Catalysed by dihydroxy-acid dehydratase: ilvD (SAMEA4384403_0702).
* 3-Ureidopropionate => beta-Alanine. 3-Ureidopropionate + H2O <=> beta-Alanine + CO2 + Ammonia (R00905, EC 3.5.1.6). Catalysed by beta-ureidopropionase / N-carbamoyl-L-amino-acid hydrolase: amaB (SAMEA4384403_0158).
* Pantetheine => Pantetheine 4'-phosphate. ATP + Pantetheine <=> ADP + Pantetheine 4'-phosphate (R02971, EC 2.7.1.33). Catalysed by type I pantothenate kinase: coaA.
* N-((R)-Pantothenoyl)-L-cysteine => (R)-4'-Phosphopantothenoyl-L-cysteine. ATP + N-((R)-Pantothenoyl)-L-cysteine <=> ADP + (R)-4'-Phosphopantothenoyl-L-cysteine (R04391, EC 2.7.1.33). Catalysed by type I pantothenate kinase: coaA.

[Modules complete in this genome]
* Valine/isoleucine biosynthesis, pyruvate => valine / 2-oxobutanoate => isoleucine (M00019)
* Pantothenate biosynthesis, valine/L-aspartate => pantothenate (M00119)
* Coenzyme A biosynthesis, pantothenate => CoA (M00120)
